Nitrate reduction (denitrification) in Halorubrum hochstenium ATCC 700873

Class: Nitrogen metabolism. Proteins placed by automatic annotation (unreviewed entries).

Sub-pathway: dinitrogen from nitrate
Step 4 of 4: nitrous-oxide reductase (EC 1.7.2.4). Genes: C467_14769 (M0EY08)
  N2 + 2 Fe(III)-[cytochrome c] + H2O = nitrous oxide + 2 Fe(II)-[cytochrome c] + 2 H(+) [RHEA:43108]
